MAPK6
Organism: Homo sapiens
Evidence: text mining, prediction, high-throughput screens or automatic expansion of pathway diagrams; not curated as such by hand
Identifier: Q16659
Protein name: Mitogen-activated protein kinase 6

Text-mined or predicted regulation:
RAC1 (Ras-related C3 botulinum toxin substrate 1) acts on MAPK6 [Sparser; PMID 21177870]
GLI2 (Transcription activator GLI2) represses transcription of MAPK6 [TFactS, DoRothEA confidence D; PMID 14691458]
Transcription factors without a cited paper, each regulates transcription of MAPK6: BACH1 [ARACNe-GTEx, ReMap, DoRothEA confidence C]; BACH2, CREB3L1, ETV4, NR5A2, RBPJ, SOX9, SREBF1, ZNF318 [ReMap, DoRothEA confidence D]; CEBPA, CTCF, E2F4, EGR1, ETS1, FOS, FOXA1, GATA2, GATA3, HNF4A, MITF, RUNX1, STAT1, TFAP2C, TP53 [PAZAR, DoRothEA confidence D]; E2F1 [ENCODE-proximal, RegNetwork, TRED, DoRothEA confidence D]
Phosphorylation at Ser189 by MAPKAPK5 [REACH; PMID 28252035]; RAC1 [Sparser; PMID 21177870]; PAK3 [Reactome]; XPO1 [Reactome]